Secondary metabolism > phenolics > flavonoid biosynthesis > chalcones > chalcone synthase activity > regulatory substrate adaptor of SCF ubiquitin ligase (KFB-CHS)
Calamus simplicifolius, MapMan bin assignment (PLAZA 5.0)

Identifier: 9.2.2.2.1.2
Parent bin: Secondary metabolism > phenolics > flavonoid biosynthesis > chalcones > chalcone synthase activity

Genes assigned to this bin (1):
- CALSI_Maker00007200
